# DNA replication - Microbacterium protaetiae
KEGG pathway mprt03030
Organism: Microbacterium protaetiae (Prokaryotes > Bacteria > Actinomycetota > Microbacterium)
Genes are placed on KEGG's reference pathway by orthology. The organism may not use every step.
Class: Genetic Information Processing > Replication and repair

## Genes
  ET475_13800: DNA polymerase III subunit epsilon [K02342; EC 2.7.7.7]
  ET475_17070: 3'-5' exonuclease [K02342; EC 2.7.7.7]
  ET475_17460: DNA polymerase III subunit alpha [K02337; EC 2.7.7.7]
  ET475_01510: DNA polymerase III subunit gamma and tau [K02343; EC 2.7.7.7]
  ET475_01385: DNA polymerase III subunit delta' [K02341; EC 2.7.7.7]
  holA (ET475_16230): DNA polymerase III subunit delta [K02340; EC 2.7.7.7]
  ET475_06675: DNA polymerase III subunit beta [K02338; EC 2.7.7.7]
  dnaB (ET475_06425): replicative DNA helicase [K02314; EC 5.6.2.3]
  ET475_16090: DNA primase [K02316; EC 2.7.7.101]
  ET475_06445: single-stranded DNA-binding protein [K03111]
  ET475_16570: single-stranded DNA-binding protein [K03111]
  ssb (ET475_16855): single-stranded DNA-binding protein [K03111]
  ET475_16075: ribonuclease HI [K03469; EC 3.1.26.4]
  ET475_14975: ribonuclease HII [K03470; EC 3.1.26.4]
  polA (ET475_15325): DNA polymerase I [K02335; EC 2.7.7.7]
  ligA (ET475_16945): NAD-dependent DNA ligase LigA [K01972; EC 6.5.1.2]
